Organism: Tibeticola sediminis. Proteins placed by automatic annotation (unreviewed entries).

Sub-pathway: D-glyceraldehyde 3-phosphate and glycerone phosphate from D-glucose
Step 2 of 4: glucose-6-phosphate isomerase (EC 5.3.1.9). Genes: pgi (EDC62_0906, A0A3N4UWK3)
  alpha-D-glucose 6-phosphate = beta-D-fructose 6-phosphate [RHEA:11816]
Step 3 of 4: 6-phosphofructokinase (EC 2.7.1.11). Genes: pfkA (EDC62_2121, A0A3N4UIR2)
  beta-D-fructose 6-phosphate + ATP = beta-D-fructose 1,6-bisphosphate + ADP + H(+) [RHEA:16109]
Step 4 of 4: fructose-bisphosphate aldolase (EC 4.1.2.13). Genes: EDC62_2439 (A0A3N4UCE4), EDC62_1490 (A0A3N4V197)
  beta-D-fructose 1,6-bisphosphate = D-glyceraldehyde 3-phosphate + dihydroxyacetone phosphate [RHEA:14729]

Sub-pathway: D-glyceraldehyde 3-phosphate from glycerone phosphate
Step 1 of 1: triose-phosphate isomerase (EC 5.3.1.1). Genes: tpiA (EDC62_0568, A0A3N4UZ18)
  D-glyceraldehyde 3-phosphate = dihydroxyacetone phosphate [RHEA:18585]

Sub-pathway: pyruvate from D-glyceraldehyde 3-phosphate
Step 2 of 5: phosphoglycerate kinase (EC 2.7.2.3). Genes: pgk (EDC62_1491, A0A3N4UJU4)
  (2R)-3-phosphoglycerate + ATP = (2R)-3-phospho-glyceroyl phosphate + ADP [RHEA:14801]
Step 3 of 5: phosphoglycerate mutase (2,3-diphosphoglycerate-dependent) (EC 5.4.2.11); phosphoglycerate mutase (2,3-diphosphoglycerate-independent) (EC 5.4.2.12). Genes: gpmA (EDC62_0701, A0A3N4VGG0)
  (2R)-2-phosphoglycerate = (2R)-3-phosphoglycerate [RHEA:15901]
Step 4 of 5: phosphopyruvate hydratase (EC 4.2.1.11). Genes: eno (EDC62_0514, A0A3N4URX6)
  (2R)-2-phosphoglycerate = phosphoenolpyruvate + H2O [RHEA:10164]
Step 5 of 5: pyruvate kinase (EC 2.7.1.40). Genes: EDC62_2440 (A0A3N4TYS7)
  pyruvate + ATP = phosphoenolpyruvate + ADP + H(+) [RHEA:18157]

Pathway: glycolysis (carbohydrate degradation) in Tibeticola sediminis.
